L-phenylalanine degradation in Morus notabilis

Class: Amino-acid degradation. Proteins placed by automatic annotation (unreviewed entries).

Sub-pathway: acetoacetate and fumarate from L-phenylalanine
Step 4 of 6: homogentisate 1,2-dioxygenase (EC 1.13.11.5). Genes: L484_012138 (W9RVW6)
  homogentisate + O2 = 4-maleylacetoacetate + H(+) [RHEA:15449]
Step 6 of 6: fumarylacetoacetase (EC 3.7.1.2). Genes: L484_013629 (W9QM42)
  4-fumarylacetoacetate + H2O = acetoacetate + fumarate + H(+) [RHEA:10244]

Not placed at a step:
Other members. Genes: L484_000461 (W9SEX1)
